Regulon: LOC104807908 targets
Species: Tarenaya hassleriana
Database: PlantRegMap
Product: transcription factor DYT1-like
Method: promoter motif matches that lie in conserved elements or pass the FunTFBS conservation filter

Targets with a functional binding site (FunTFBS) (48):
LOC104807924, LOC104803167, LOC104801837, LOC104809359, LOC104813364, LOC104819751, LOC104803424, LOC104816116, LOC104807815, LOC104819752, LOC104813105, LOC104814317, LOC104814912, LOC104821989, LOC104814579, LOC104799064, LOC104806209, LOC104807756, LOC104803330, LOC104825554, LOC104827334, LOC104824878, LOC104807611, LOC104801637, LOC104820355,
LOC104819507, LOC104804714, LOC104816574, LOC104827131, LOC104808097, LOC104801640, TRNAR-CCG, LOC104812421, LOC104803946, LOC104802027, LOC104806431, LOC104811970, LOC104808779, LOC104801635, LOC104813500, LOC104815431, LOC104820476, LOC104813967, LOC104818650, LOC104801639, LOC104806358, LOC104816114, LOC104803329

Targets with a motif in a conserved element (78):
TRNAY-GUA LOC104800280 LOC104818486 LOC104810706 LOC104827687 LOC104824157 LOC104824868 LOC104819923 LOC104814929 LOC104799088 LOC104816470 LOC104823621 LOC104820785 LOC104820666 LOC104815896 LOC104822165 LOC104800223 LOC104817377 LOC104810426 LOC104802258 LOC104826150 LOC104811956 LOC104809376 LOC104817607 LOC104802978
LOC104819320 LOC104811740 LOC104801575 LOC104803000 LOC104806440 LOC104802292 LOC104818013 LOC104807734 LOC104813261 LOC104821790 LOC104814706 LOC104801280 LOC104803259 LOC104813970 LOC104823203 LOC104807787 LOC104815281 LOC104823213 LOC104808731 LOC104816485 LOC104814315 LOC104817750 LOC104818113 LOC104824046 LOC104817216
LOC104822135 LOC104826079 LOC104812274 LOC104813643 LOC104799278 LOC104805513 LOC104822579 LOC104805123 LOC104811995 LOC104812276 LOC104805441 LOC104820895 LOC104808529 LOC104817614 LOC104813128 LOC104807886 LOC104814388 LOC104804353 LOC104810427 LOC104826966 LOC104818015 LOC104812757 LOC104810370 LOC104807331 LOC104826319
LOC104823341 LOC104810127 LOC104802569
